Transport, Outer Membrane in Thiomonas intermedia ATCC 15466
Subsystem of EMBL GEMs Thiomonas intermedia ATCC 15466, a genome-scale metabolic model of Thiomonas intermedia ATCC 15466. It holds 13 reactions and 3 genes.
The model file names no subsystems; reactions are grouped by the subsystem or pathway that their identifiers have in BiGG, VMH, KEGG or MetaCyc, so a group may be only a fragment of its pathway.

1. 3-methylbutanoic acid transport via diffusion (extracellular to periplasm) (3MBtex)
   3-Methylbutanoic acid [extracellular space] ⇌ 3-Methylbutanoic acid [periplasm]
   Genes: WP_079418376.1

2. 3OXOADPt LPAREN ex RPAREN (3OXOADPt_ex)
   3-Oxoadipate [extracellular space] ⇌ 3-Oxoadipate [periplasm]

3. Arsenate transporter (extracellular to periplasm) (ASO4tex)
   Arsenate [extracellular space] ⇌ Arsenate [periplasm]
   Genes: WP_079418376.1

4. Benzoate transport via diffusion (extracellular to periplasm) (BZtex)
   Benzoate [extracellular space] ⇌ Benzoate [periplasm]
   Genes: WP_079418376.1

5. Catechol transport via diffusion  extracellular to periplasm (CATECHOLtex)
   Catechol [extracellular space] ⇌ Catechol [periplasm]

6. Fe-enterobactin transport via ton system (extracellular) (FEENTERtonex)
   Fe-enterobactin [extracellular space] + H+ [periplasm] → H+ [cytosol] + Fe-enterobactin [periplasm]

7. Ferroxamine transport via ton system (extracellular) (FEOXAMtonex)
   Ferroxamine [extracellular space] + H+ [periplasm] → H+ [cytosol] + Ferroxamine [periplasm]

8. Ferrioxamine E fe transport via diffusion extracellular to periplasm (FEROXEFEtex)
   Ferrioxamine-E-fe [extracellular space] ⇌ Ferrioxamine-E-fe [periplasm]

9. Guanine transport via diffusion (extracellular to periplasm) (GUAtex)
   Guanine [extracellular space] ⇌ Guanine [periplasm]
   Genes: WP_079418376.1

10. 4-hydroxyphenylacetate transport via diffusion (extracellular to periplasm) (HPAtex)
   4-Hydroxyphenylacetate [extracellular space] ⇌ 4-Hydroxyphenylacetate [periplasm]
   Genes: WP_079414991.1

11. Isobutyrate transport via diffusion (extracellular to periplasm) (IBTtex)
   Isobutyrate [extracellular space] ⇌ Isobutyrate [periplasm]
   Genes: WP_079418376.1

12. Oxalate:Formate antiporter (extracellular to periplasm) (OXFOtex)
   Oxalate [extracellular space] ⇌ Oxalate [periplasm]
   Genes: WP_079418376.1

13. Toluene  outer membrane porin transport (TOLtex)
   Toluene [extracellular space] ⇌ Toluene [periplasm]
   Genes: WP_079418376.1 or WP_079419307.1